Pathway: Chloroalkane and chloroalkene degradation - Variovorax sp. PMC12
KEGG pathway vam00625
Organism: Variovorax sp. PMC12 (Prokaryotes > Bacteria > Betaproteobacteria > Variovorax)
The steps and any description are KEGG's general ones. This genome's genes are matched to them by orthology.
Class: Metabolism > Xenobiotics biodegradation and metabolism

Reactions:
* 1,2-Dichloroethane => 2-Chloroethanol. 1,2-Dichloroethane + H2O <=> 2-Chloroethanol + Hydrochloric acid (R05284, EC 3.8.1.5). Catalysed by haloalkane dehalogenase: C4F17_05630.
* Chloroacetaldehyde => Chloroacetic acid. Chloroacetaldehyde + NAD+ + H2O <=> Chloroacetic acid + NADH + H+ (R05286, EC 1.2.1.3). Catalysed by aldehyde dehydrogenase (NAD+): C4F17_03605, C4F17_10315, C4F17_23435, C4F17_26310, C4F17_28600, C4F17_32555.
* Chloroacetic acid => Glycolate. Chloroacetic acid + H2O <=> Glycolate + Hydrochloric acid (R05287, EC 3.8.1.2, 3.8.1.3). Catalysed by 2-haloacid dehalogenase: C4F17_09970, C4F17_28560; haloacetate dehalogenase: C4F17_00350.
* trans-1,3-Dichloropropene => trans-3-Chloro-2-propene-1-ol. trans-1,3-Dichloropropene + H2O <=> trans-3-Chloro-2-propene-1-ol + Hydrochloric acid (R05367, EC 3.8.1.5). Catalysed by haloalkane dehalogenase: C4F17_05630.
* trans-3-Chloro-2-propene-1-ol => trans-3-Chloroallyl aldehyde. trans-3-Chloro-2-propene-1-ol + NAD+ <=> trans-3-Chloroallyl aldehyde + NADH + H+ (R05233, EC 1.1.1.1). Catalysed by S-(hydroxymethyl)glutathione dehydrogenase / alcohol dehydrogenase: C4F17_27585; alcohol dehydrogenase, propanol-preferring: C4F17_32300, C4F17_32305.
* trans-3-Chloroallyl aldehyde => trans-3-Chloroacrylic acid. trans-3-Chloroallyl aldehyde + H2O <=> trans-3-Chloroacrylic acid + 2 H+ (R05237, EC 1.2.1.3). Catalysed by aldehyde dehydrogenase (NAD+): C4F17_03605, C4F17_10315, C4F17_23435, C4F17_26310, C4F17_28600, C4F17_32555.
* cis-1,3-Dichloropropene => cis-3-Chloro-2-propene-1-ol. cis-1,3-Dichloropropene + H2O <=> cis-3-Chloro-2-propene-1-ol + Hydrochloric acid (R05368, EC 3.8.1.5). Catalysed by haloalkane dehalogenase: C4F17_05630.
* cis-3-Chloro-2-propene-1-ol => cis-3-Chloroallyl aldehyde. cis-3-Chloro-2-propene-1-ol + NAD+ <=> cis-3-Chloroallyl aldehyde + NADH + H+ (R05234, EC 1.1.1.1). Catalysed by S-(hydroxymethyl)glutathione dehydrogenase / alcohol dehydrogenase: C4F17_27585; alcohol dehydrogenase, propanol-preferring: C4F17_32300, C4F17_32305.
* cis-3-Chloroallyl aldehyde => cis-3-Chloroacrylic acid. cis-3-Chloroallyl aldehyde + H2O <=> cis-3-Chloroacrylic acid + 2 H+ (R05238, EC 1.2.1.3). Catalysed by aldehyde dehydrogenase (NAD+): C4F17_03605, C4F17_10315, C4F17_23435, C4F17_26310, C4F17_28600, C4F17_32555.
